1,4-dihydroxy-2-naphthoate biosynthesis in Acidimicrobium ferrooxidans DSM 10331

Class: Quinol/quinone metabolism. Proteins placed by automatic annotation (unreviewed entries).

Sub-pathway: 1,4-dihydroxy-2-naphthoate from chorismate
Step 2 of 7: 2-succinyl-5-enolpyruvyl-6-hydroxy-3-cyclohexene-1-carboxylic-acid synthase (EC 2.2.1.9). Genes: menD (Afer_1625, C7M0N4)
  isochorismate + 2-oxoglutarate + H(+) = 5-enolpyruvoyl-6-hydroxy-2-succinyl-cyclohex-3-ene-1-carboxylate + CO2 [RHEA:25593]
Step 6 of 7: 1,4-dihydroxy-2-naphthoyl-CoA synthase (EC 4.1.3.36). Genes: menB (Afer_0255, C7M2I0)
  2-succinylbenzoyl-CoA + H(+) = 1,4-dihydroxy-2-naphthoyl-CoA + H2O [RHEA:26562]

Not placed at a step:
Other members. Genes: Afer_0655 (C7LY01)
